A KEGG organism pathway
Organism: Cardiobacterium hominis (Prokaryotes > Bacteria > other Gammaproteobacteria > Cardiobacterium)
Projected from a reference pathway through KEGG orthologs, so not all of it need apply to this organism.
Only part of this genome's gene assignments is listed here.

## Reaction sequence 1
Step 1: Acetyl-CoA <=> Acetyl phosphate. Acetyl-CoA + Orthophosphate <=> CoA + Acetyl phosphate (R00230, EC 2.3.1.8). Catalysed by phosphate acetyltransferase: pta (NCTC10426_00263).
Step 2: Acetyl phosphate <=> Acetate. ATP + Acetate <=> ADP + Acetyl phosphate (R00315, EC 2.7.2.1). Catalysed by acetate kinase: ackA (NCTC10426_00264).

## Reaction sequence 2
Step 1: Phosphoenolpyruvate + CO2 => Oxaloacetate. Orthophosphate + Oxaloacetate <=> H2O + Phosphoenolpyruvate + CO2 (R00345, EC 4.1.1.31). Catalysed by phosphoenolpyruvate carboxylase: ppc (NCTC10426_01670).
Step 2: Oxaloacetate <=> (S)-Malate. (S)-Malate + NAD+ <=> Oxaloacetate + NADH + H+ (R00342, EC 1.1.1.37). Catalysed by malate dehydrogenase: mdh (NCTC10426_00684).

## Further reactions
Pyruvate + Thiamin diphosphate => 2-(alpha-Hydroxyethyl)thiamine diphosphate. Pyruvate + Thiamin diphosphate <=> 2-(alpha-Hydroxyethyl)thiamine diphosphate + CO2 (R00014, EC 1.2.4.1). Catalysed by pyruvate dehydrogenase E1 component: aceE (NCTC10426_01185).
2-(alpha-Hydroxyethyl)thiamine diphosphate + Enzyme N6-(lipoyl)lysine <=> [Dihydrolipoyllysine-residue acetyltransferase] S-acetyldihydrolipoyllysine + Thiamin diphosphate (R03270, EC 1.2.4.1). Catalysed by pyruvate dehydrogenase E1 component: aceE.
[Dihydrolipoyllysine-residue acetyltransferase] S-acetyldihydrolipoyllysine <=> Acetyl-CoA + Enzyme N6-(dihydrolipoyl)lysine. Acetyl-CoA + Enzyme N6-(dihydrolipoyl)lysine <=> CoA + [Dihydrolipoyllysine-residue acetyltransferase] S-acetyldihydrolipoyllysine (R02569, EC 2.3.1.12). Catalysed by pyruvate dehydrogenase E2 component (dihydrolipoyllysine-residue acetyltransferase): aceF (NCTC10426_01186).
(S)-Malate <=> Pyruvate + CO2. (S)-Malate + NADP+ <=> Pyruvate + CO2 + NADPH + H+ (R00216, EC 1.1.1.40). Catalysed by malate dehydrogenase (oxaloacetate-decarboxylating)(NADP+): maeB (NCTC10426_00191).
Phosphoenolpyruvate => Pyruvate. ATP + Pyruvate <=> ADP + Phosphoenolpyruvate (R00200, EC 2.7.1.40). Catalysed by pyruvate kinase: pykA (NCTC10426_00377).
Acetyl-CoA + Formate <=> Pyruvate. Acetyl-CoA + Formate <=> CoA + Pyruvate (R00212, EC 2.3.1.54). Catalysed by formate C-acetyltransferase: pflB (NCTC10426_00227).
Acetyl-CoA => Malonyl-CoA. ATP + Acetyl-CoA + HCO3- <=> ADP + Orthophosphate + Malonyl-CoA (R00742, EC 6.4.1.2). Catalysed by acetyl-CoA carboxylase, biotin carboxylase subunit: accC (NCTC10426_01438); acetyl-CoA carboxylase carboxyl transferase subunit alpha: accA (NCTC10426_00942); acetyl-CoA carboxylase carboxyl transferase subunit beta: accD (NCTC10426_00164); acetyl-CoA carboxylase biotin carboxyl carrier protein: accB (NCTC10426_01439).
Acetyl-CoA => alpha-Isopropylmalate. alpha-Isopropylmalate + CoA <=> Acetyl-CoA + 3-Methyl-2-oxobutanoic acid + H2O (R01213, EC 2.3.3.13). Catalysed by 2-isopropylmalate synthase: leuA (NCTC10426_01090).
Pyruvate <=> (R)-Lactate. (R)-Lactate + Quinone <=> Pyruvate + Hydroquinone (R11591, EC 1.1.5.12). Catalysed by D-lactate dehydrogenase (quinone): dld (NCTC10426_00869).
(R)-Lactate <=> Pyruvate. (R)-Lactate + NAD+ <=> Pyruvate + NADH + H+ (R00704, EC 1.1.1.28). Catalysed by D-lactate dehydrogenase (quinone): dld.
Oxaloacetate <=> Phosphoenolpyruvate. ATP + Oxaloacetate <=> ADP + Phosphoenolpyruvate + CO2 (R00341, EC 4.1.1.49). Catalysed by phosphoenolpyruvate carboxykinase (ATP): pckA (NCTC10426_00051).
Phosphoenolpyruvate => Pyruvate. Nucleoside triphosphate + Pyruvate <=> NDP + Phosphoenolpyruvate (R02320, EC 2.7.1.40). Catalysed by pyruvate kinase: pykA.
(S)-Malate <=> Fumarate. (S)-Malate <=> Fumarate + H2O (R01082, EC 4.2.1.2). Catalysed by fumarate hydratase, class II: fumC (NCTC10426_00266).
Fumarate => Succinate. Quinone + Succinate <=> Hydroquinone + Fumarate (R02164, EC 1.3.5.1). Catalysed by succinate dehydrogenase flavoprotein subunit: frdA (NCTC10426_01415); succinate dehydrogenase iron-sulfur subunit: frdB (NCTC10426_01416); succinate dehydrogenase subunit C: frdC (NCTC10426_01417); succinate dehydrogenase subunit D: frdD (NCTC10426_01418).
(S)-Lactate => Pyruvate. (S)-Lactate + 2 Ferricytochrome c <=> Pyruvate + 2 Ferrocytochrome c + 2 H+ (R00196, EC 1.1.2.3). Catalysed by L-lactate dehydrogenase (cytochrome): lldD (NCTC10426_00397).
(S)-Lactate <=> Pyruvate. (S)-Lactate + NAD+ <=> Pyruvate + NADH + H+ (R00703, EC 1.1.1.27). Catalysed by L-lactate dehydrogenase: ldh (NCTC10426_01424).
Ethanol <=> Acetaldehyde. Ethanol + NADP+ <=> Acetaldehyde + NADPH + H+ (R00746, EC 1.1.1.2). Catalysed by alcohol dehydrogenase (NADP+): adhC2 (NCTC10426_00021), adhC (NCTC10426_01676).
Acetaldehyde <=> Acetyl-CoA. Acetaldehyde + CoA + NAD+ <=> Acetyl-CoA + NADH + H+ (R00228, EC 1.2.1.10). Catalysed by acetaldehyde dehydrogenase / alcohol dehydrogenase: adhE (NCTC10426_01232).
Ethanol <=> Acetaldehyde. Ethanol + NAD+ <=> Acetaldehyde + NADH + H+ (R00754, EC 1.1.1.1). Catalysed by acetaldehyde dehydrogenase / alcohol dehydrogenase: adhE.
(R)-S-Lactoylglutathione => (R)-Lactate. (R)-S-Lactoylglutathione + H2O <=> Glutathione + (R)-Lactate (R01736, EC 3.1.2.6). Catalysed by hydroxyacylglutathione hydrolase: baeB (NCTC10426_00824).

Name of this pathway: Pyruvate metabolism - Cardiobacterium hominis
KEGG pathway chj00620
Class: Metabolism > Carbohydrate metabolism

## Modules complete in this genome
Phosphate acetyltransferase-acetate kinase pathway, acetyl-CoA => acetate (M00579)
CAM (Crassulacean acid metabolism), dark (M00168)
